Organism: Danio rerio

Inferred computationally, by protein orthology, from the curated human pathway; names of forms and residue numbers follow that pathway's proteins.

Steps, following the curated links (steps without a link are placed after those that make their inputs):

1. TMEM55B translocates to the nucleus
Equation: tmem55ba (pip4p1a) [late endosome membrane] → tmem55ba (pip4p1a) [nucleoplasm]
References, PMID: 17940011
Leads to: step 2

2. PI(4,5)P2 is dephosphorylated to PI5P by TMEM55B in the nucleus
Equation: H2O + PI(4,5)P2 → Pi + PI5P
Compartment: nucleoplasm
Catalysed by: tmem55ba (pip4p1a), phosphatidylinositol-4,5-bisphosphate 4-phosphatase activity (EC 3.1.3.78)
Where:
  PI(4,5)P2 = 1-phosphatidyl-1D-myo-inositol 4,5-bisphosphate(5-)
  PI5P = 1-phosphatidyl-1D-myo-inositol 5-phosphate(3-)
References, PMID: 19846310, 9843587, 17940011
Leads on, in another pathway, to: ING2 binds PI5P

3. PI5P is phosphorylated to PI(4,5)P2 by PIP4K2 dimers in the nucleus
Equation: PI5P + ATP → ADP + PI(4,5)P2
Compartment: nucleoplasm
Catalysed by: PIP4K2 dimers, 1-phosphatidylinositol-5-phosphate 4-kinase activity (EC 2.7.1.149)
Where:
  PIP4K2 dimers = any of PIP4K2A:PIP4K2A, PIP4K2A:PIP4K2C, PIP4K2C:PIP4K2C
  PIP4K2A:PIP4K2A = complex of 2 pip4k2aa
  PIP4K2A:PIP4K2C = complex of pip4k2c (pip4k2ca), pip4k2aa
  PIP4K2C:PIP4K2C = complex of 2 pip4k2c (pip4k2ca)
References, PMID: 10698683, 16949365, 20583997

Genes (3): pip4k2aa, pip4k2ca, pip4p1a

These steps make up the pathway: Synthesis of PIPs in the nucleus
Reactome R-DRE-8847453

Part of: PI Metabolism

References, PMID: 10698683, 16949365, 17940011